Bacteriochlorophyll biosynthesis (light-independent) in Methyloversatilis universalis FAM5

Class: Porphyrin-containing compound metabolism. Proteins placed by automatic annotation (unreviewed entries).

Member: ferredoxin:protochlorophyllide reductase (ATP-dependent) (EC 1.3.7.7). Genes: bchL (METUNv1_03972, F5RI22), bchB (METUNv1_03974, F5RI24), bchN (METUNv1_03975, F5RI25)
  chlorophyllide a + oxidized 2[4Fe-4S]-[ferredoxin] + 2 ADP + 2 phosphate = protochlorophyllide a + reduced 2[4Fe-4S]-[ferredoxin] + 2 ATP + 2 H2O [RHEA:28202]
Member: magnesium-protoporphyrin IX monomethyl ester (oxidative) cyclase (EC 1.14.13.81). Genes: acsF (METUNv1_03966, F5RI16)
  Mg-protoporphyrin IX 13-monomethyl ester + 3 NADPH + 3 O2 + 2 H(+) = 3,8-divinyl protochlorophyllide a + 3 NADP(+) + 5 H2O [RHEA:33235]
